Q6Z8Y6
Organism: Oryza sativa Japonica Group

Ligands in cell-cell communication lists:
- ARF (ADP-ribosylation factor 2): listed by PlantPhoneDB; from orthologs
- C7IXQ3: listed by PlantPhoneDB; from orthologs
- C7J9G0: listed by PlantPhoneDB; from orthologs
- C7J9K5: listed by PlantPhoneDB; from orthologs
- GPA1 (Guanine nucleotide-binding protein alpha-1 subunit): listed by PlantPhoneDB; from orthologs
- GSTF1 (Probable glutathione S-transferase GSTF1): listed by PlantPhoneDB; from orthologs
- GSTF2 (Probable glutathione S-transferase GSTF2): listed by PlantPhoneDB; from orthologs
- HSP81-1 (Heat shock protein 81-1): listed by PlantPhoneDB; from orthologs
- HSP81-2 (Heat shock protein 81-2): listed by PlantPhoneDB; from orthologs
- HSP81-3 (Heat shock protein 81-3): listed by PlantPhoneDB; from orthologs
- Os01g0110800: listed by PlantPhoneDB; from orthologs
- Os01g0158600: listed by PlantPhoneDB; from orthologs
- Os01g0160200: listed by PlantPhoneDB; from orthologs
- Os01g0163000: listed by PlantPhoneDB; from orthologs
- Os01g0265100: listed by PlantPhoneDB; from orthologs
- Os01g0369700: listed by PlantPhoneDB; from orthologs
- Os01g0370200: listed by PlantPhoneDB; from orthologs
- Os01g0371500: listed by PlantPhoneDB; from orthologs
- Os01g0372400: listed by PlantPhoneDB; from orthologs
- Os01g0374000: listed by PlantPhoneDB; from orthologs
- Os01g0729400: listed by PlantPhoneDB; from orthologs
- Os01g0801500: listed by PlantPhoneDB; from orthologs
- Os01g0813400 (ADP-ribosylation factor 1): listed by PlantPhoneDB; from orthologs
- Os02g0153200: listed by PlantPhoneDB; from orthologs
- Os02g0153400: listed by PlantPhoneDB; from orthologs
- Os02g0153700: listed by PlantPhoneDB; from orthologs
- Os02g0153900: listed by PlantPhoneDB; from orthologs
- Os02g0154200: listed by PlantPhoneDB; from orthologs
- Os03g0135300: listed by PlantPhoneDB; from orthologs
- Os04g0349700: listed by PlantPhoneDB; from orthologs
- Os04g0480500: listed by PlantPhoneDB; from orthologs
- Os04g0649900: listed by PlantPhoneDB; from orthologs
- Os05g0104200: listed by PlantPhoneDB; from orthologs
- Os05g0104700: listed by PlantPhoneDB; from orthologs
- Os05g0495900: listed by PlantPhoneDB; from orthologs
- Os06g0687600: listed by PlantPhoneDB; from orthologs
- Os06g0716700: listed by PlantPhoneDB; from orthologs
- Os08g0425700: listed by PlantPhoneDB; from orthologs
- Os08g0505900: listed by PlantPhoneDB; from orthologs
- Os09g0394900: listed by PlantPhoneDB; from orthologs
- Os09g0482200: listed by PlantPhoneDB; from orthologs
- Os12g0211500: listed by PlantPhoneDB; from orthologs
- Os12g0222900: listed by PlantPhoneDB; from orthologs
- Q0D9G9: listed by PlantPhoneDB; from orthologs
- Q0DLF8: listed by PlantPhoneDB; from orthologs
- Q0E3R7: listed by PlantPhoneDB; from orthologs
- Q0JQH1: listed by PlantPhoneDB; from orthologs
- Q0JQY4: listed by PlantPhoneDB; from orthologs
- Q2QVT8: listed by PlantPhoneDB; from orthologs
- Q5VR20: listed by PlantPhoneDB; from orthologs
- Q5Z664: listed by PlantPhoneDB; from orthologs
- Q5Z675: listed by PlantPhoneDB; from orthologs
- Q5ZCM3: listed by PlantPhoneDB; from orthologs
- Q5ZEK5: listed by PlantPhoneDB; from orthologs
- Q653X6: listed by PlantPhoneDB; from orthologs
- Q66RK3: listed by PlantPhoneDB; from orthologs
- Q67IT1: listed by PlantPhoneDB; from orthologs
- Q67IT6: listed by PlantPhoneDB; from orthologs
- Q67IT8: listed by PlantPhoneDB; from orthologs
- Q67IT9: listed by PlantPhoneDB; from orthologs
- Q6ET42: listed by PlantPhoneDB; from orthologs
- Q6H7T6: listed by PlantPhoneDB; from orthologs
- Q6I5I5: listed by PlantPhoneDB; from orthologs
- Q75K58: listed by PlantPhoneDB; from orthologs
- Q75M20: listed by PlantPhoneDB; from orthologs
- Q7XKS4: listed by PlantPhoneDB; from orthologs
- Q8LJN7: listed by PlantPhoneDB; from orthologs
- Q8S5X7: listed by PlantPhoneDB; from orthologs
- Q9AS53: listed by PlantPhoneDB; from orthologs
- Q9LGK8: listed by PlantPhoneDB; from orthologs
- Q9LGL4: listed by PlantPhoneDB; from orthologs
- Q9LGN1: listed by PlantPhoneDB; from orthologs
- RPS27AA (Ubiquitin-ribosomal protein eS31z fusion protein): listed by PlantPhoneDB; from orthologs
- RPS27AB (Ubiquitin-ribosomal protein eS31y fusion protein): listed by PlantPhoneDB; from orthologs
- Ub-CEP52-1 (Ubiquitin-ribosomal protein eL40z fusion protein): listed by PlantPhoneDB; from orthologs
- Ub-CEP52-2 (Ubiquitin-ribosomal protein eL40y fusion protein): listed by PlantPhoneDB; from orthologs